Pathway: Base excision repair - Limosilactobacillus fermentum F-6
KEGG pathway lff03410
Organism: Limosilactobacillus fermentum F-6 (Prokaryotes > Bacteria > Bacilli > Limosilactobacillus)
Genes are placed on KEGG's reference pathway by orthology. The organism may not use every step.
Class: Genetic Information Processing > Replication and repair

Base excision repair (BER) is the predominant DNA damage repair pathway for the processing of small base lesions, derived from oxidation and alkylation damages. BER is normally defined as DNA repair initiated by lesion-specific DNA glycosylases and completed by either of the two sub-pathways: short-patch BER where only one nucleotide is replaced and long-patch BER where 2-13 nucleotides are replaced. Each sub-pathway of BER relies on the formation of protein complexes that assemble at the site of the DNA lesion and facilitate repair in a coordinated fashion. This process of complex formation appears to provide an increase in specificity and efficiency to the BER pathway, thereby facilitating the maintenance of genome integrity by preventing the accumulation of highly toxic repair intermediates.

Genes
LBFF_0412: Uracil-DNA glycosylase [K03648; EC 3.2.2.27]
LBFF_1998: putative DNA-3-methyladenine glycosylase II [K03652; EC 3.2.2.21]
LBFF_1430: DNA glycosylase [K10563; EC 3.2.2.23, 4.2.99.18]
LBFF_1475: DNA-3-methyladenine glycosylase I [K01246; EC 3.2.2.20]
LBFF_1718: Uracil-DNA glycosylase superfamily protein [K21929; EC 3.2.2.27]
LBFF_0169: Exodeoxyribonuclease III [K01142; EC 3.1.11.2]
LBFF_1431: DNA polymerase I [K02335; EC 2.7.7.7]
LBFF_0650: Recombination protein J [K07462; EC 3.1.-.-]
LBFF_1619: DNA ligase, NAD-dependent [K01972; EC 6.5.1.2]
